A KEGG organism pathway
Organism: Comamonas terrigena (Prokaryotes > Bacteria > Betaproteobacteria > Comamonas)
The steps and any description are KEGG's general ones. This genome's genes are matched to them by orthology.
Only part of this genome's gene assignments is listed here.

Reactions:
  D-Arginine => 5-Guanidino-2-oxopentanoate. D-Arginine + Acceptor + H2O <=> 5-Guanidino-2-oxopentanoate + Ammonia + Reduced acceptor (R11018, EC 1.4.99.6). Catalysed by D-arginine dehydrogenase: dauA (CT3_40880).
  L-Arginine <=> D-Arginine (R00567, EC 5.1.1.10). Catalysed by amino-acid racemase: CT3_27480.
  L-Alanine <=> D-Alanine (R00401, EC 5.1.1.1). Catalysed by alanine racemase: dadX (CT3_01630).
  D-Alanine => D-Alanyl-D-alanine. ATP + 2 D-Alanine <=> ADP + Orthophosphate + D-Alanyl-D-alanine (R01150, EC 6.3.2.4). Catalysed by D-alanine-D-alanine ligase: ddlB (CT3_35460).
  L-Aspartate <=> D-Aspartate (R00491, EC 5.1.1.13). Catalysed by aspartate racemase: CT3_00420, CT3_30590.
  L-Glutamine <=> D-Glutamine (R00579, EC 5.1.1.10). Catalysed by amino-acid racemase: CT3_27480.
  D-Glutamine => D-Glutamate. D-Glutamine + H2O <=> D-Glutamate + Ammonia (R01579, EC 3.5.1.38). Catalysed by glutamin-(asparagin-)ase: ansB (CT3_03740).
  D-Glutamate => UDP-N-acetylmuramoyl-L-alanyl-D-glutamate. ATP + UDP-N-acetylmuramoyl-L-alanine + D-Glutamate <=> ADP + Orthophosphate + UDP-N-acetylmuramoyl-L-alanyl-D-glutamate (R02783, EC 6.3.2.9). Catalysed by UDP-N-acetylmuramoylalanine--D-glutamate ligase: murD (CT3_35500).
  L-Glutamate <=> D-Glutamate (R00260, EC 5.1.1.3). Catalysed by glutamate racemase: murI (CT3_14130).
  L-Serine <=> D-Serine (R00589, EC 5.1.1.10). Catalysed by amino-acid racemase: CT3_27480.
  D-Serine <=> Pyruvate. D-Serine <=> Pyruvate + Ammonia (R00221, EC 4.3.1.18). Catalysed by D-serine dehydratase: dsdA_1 (CT3_06360), dsdA_2 (CT3_33110).
  L-Ornithine <=> D-Ornithine (R00672, EC 5.1.1.10). Catalysed by amino-acid racemase: CT3_27480.
  L-Cysteine <=> D-Cysteine (R00903, EC 5.1.1.10). Catalysed by amino-acid racemase: CT3_27480.
  D-Threonine <=> Acetaldehyde + Glycine. D-Threonine <=> Glycine + Acetaldehyde (R08195, EC 4.1.2.42). Catalysed by D-threonine aldolase: CT3_33100.
  LL-2,6-Diaminoheptanedioate <=> meso-2,6-Diaminoheptanedioate (R02735, EC 5.1.1.7). Catalysed by diaminopimelate epimerase: dapF (CT3_35650).
  meso-2,6-Diaminoheptanedioate => L-Lysine. meso-2,6-Diaminoheptanedioate <=> L-Lysine + CO2 (R00451, EC 4.1.1.20). Catalysed by diaminopimelate decarboxylase: lysA (CT3_10060).
  L-Lysine <=> D-Lysine (R00460, EC 5.1.1.10). Catalysed by amino-acid racemase: CT3_27480.

Name of this pathway: D-Amino acid metabolism - Comamonas terrigena
KEGG pathway ctez00470
Class: Metabolism > Metabolism of other amino acids
